One subsystem of Gut microbiome atlas model msp_1700, a genome-scale metabolic model of unclassified Erysipelatoclostridium (metagenomic species pangenome msp_1700): 20 reactions.
The model file names no subsystems; reactions are grouped by the subsystem or pathway that their identifiers have in BiGG, VMH, KEGG or MetaCyc, so a group may be only a fragment of its pathway.

reaction | equation | compartment | EC | gene rule | PMID
2-Phospho-D-glycerate hydro-lyase | 2-Phospho-D-glycerate <-> H2O + Phosphoenolpyruvate | cytosol | 4.2.1.11 | - | -
ATP:pyruvate O2-phosphotransferase | ADP + Phosphoenolpyruvate -> ATP + Pyruvate | cytosol | 2.7.1.40 | - | -
pyruvate:thiamin diphosphate acetaldehydetransferase | Pyruvate + TPP + H+ -> CO2 + 2-Hydroxyethyl-ThPP | cytosol | 1.2.4.1, 2.2.1.6, 4.1.1.1 | - | -
(S)-Lactate:NAD+ oxidoreductase | NADH + Pyruvate + H+ -> NAD + L-Lactate | cytosol | 1.1.1.27 | - | -
Ethanol:NAD+ oxidoreductase | NAD + Ethanol <-> NADH + H+ + Acetaldehyde | cytosol | 1.1.1.1, 1.1.1.71 | - | -
Acetaldehyde:NAD+ oxidoreductase | H2O + NAD + Acetaldehyde -> NADH + Acetate + 2 H+ | cytosol | 1.2.1.3, 1.2.1.5 | - | -
alpha-D-Glucose 1-phosphate 1,6-phosphomutase | Glucose-1-phosphate <-> D-glucose-6-phosphate | cytosol | 5.4.2.2, 5.4.2.5 | - | -
alpha-D-Glucose 6-phosphate ketol-isomerase | D-glucose-6-phosphate <-> beta-D-Glucose 6-phosphate | cytosol | 5.1.3.15, 5.3.1.9 | - | -
beta-D-Glucose 6-phosphate ketol-isomerase | beta-D-Glucose 6-phosphate <-> D-fructose-6-phosphate | cytosol | 5.3.1.9 | - | -
D-Glyceraldehyde-3-phosphate ketol-isomerase | Glyceraldehyde3-phosphate <-> Glycerone-phosphate | cytosol | 5.3.1.1 | - | -
D-Glyceraldehyde-3-phosphate:NAD+ oxidoreductase(phosphorylating) | NAD + Phosphate + Glyceraldehyde3-phosphate <-> NADH + 1,3-Bisphospho-D-glycerate | cytosol | 1.2.1.12, 1.2.1.13, 1.2.1.59 | - | -
ATP:3-phospho-D-glycerate 1-phosphotransferase | ADP + 1,3-Bisphospho-D-glycerate -> ATP + H+ + 3-Phosphoglycerate | cytosol | 2.7.2.3 | - | -
2-Phospho-D-glycerate 2,3-phosphomutase | 2-Phospho-D-glycerate <-> 3-Phosphoglycerate | cytosol | 5.4.2.1, 5.4.2.4 | - | -
alpha-D-Glucose 1-epimerase | D-Glucose <-> beta-D-Glucose | cytosol | 5.1.3.3 | - | -
ATP:D-glucose 6-phosphotransferase | ATP + beta-D-Glucose -> ADP + beta-D-Glucose 6-phosphate | cytosol | 2.7.1.1, 2.7.1.2 | - | -
Protein-N(pai)-phosphohistidine:sugar N(pai)-phosphotransferase | D-Glucose + H+ + Protein N-pros-phosphohistidine -> D-glucose-6-phosphate + Protein histidine | cytosol | 2.7.1.69 | - | -
Protein-N(pai)-phosphohistidine:sugar N(pai)-phosphotransferase | H+ + Salicin + Protein N-pros-phosphohistidine -> Salicin-6P + Protein histidine | cytosol | 2.7.1.69 | - | -
Salicin 6-phosphate glucohydrolase | H2O + Salicin-6P -> beta-D-Glucose 6-phosphate + Saligenin | cytosol | 3.2.1.86 | - | -
Protein-N(pai)-phosphohistidine:sugar N(pai)-phosphotransferase | H+ + Ursin + Protein N-pros-phosphohistidine -> Arbutin-6P + Protein histidine | cytosol | 2.7.1.69 | - | -
Arbutin 6-phosphate glucohydrolase | H2O + Arbutin-6P -> Quinol + beta-D-Glucose 6-phosphate | cytosol | 3.2.1.86 | - | -

Subsystem: Glycolysis / Gluconeogenesis